Organism: Mus musculus (translated from human by orthology)
Modification: phosphorylation
Evidence: text mining, prediction, high-throughput screens or automatic expansion of pathway diagrams; not curated as such by hand; the effect may be indirect

Proteins and sites reported downstream:
1. Ncor2: Ser2410 [Sparser; PMID 23041317]

Upstream protein: Psmc5
Protein name: 26S proteasome regulatory subunit 8